Pathway: Streptomycin biosynthesis - Thermoflexus hugenholtzii
KEGG pathway thug00521
Organism: Thermoflexus hugenholtzii (Prokaryotes > Bacteria > Chloroflexota > Thermoflexus)
Projected from a reference pathway through KEGG orthologs, so not all of it need apply to this organism.
Only part of this genome's gene assignments is listed here.
Class: Metabolism > Biosynthesis of other secondary metabolites

Streptomycin is an aminocyclitol-aminoglycoside antibiotic produced by Streptomyces griseus. Streptomycin consists of aminocyclitol (streptidine), 6-deoxyhexose (streptose), and N-methyl-L-glucosamine moieties, which are formed by independent biosynthetic pathways. All of the moieties are derived from D-glucose. The streptidine moiety is synthesized via myo-inositol, which is then oxidized at C-1 and transaminated to give scyllo-inosamine. After phosphorylation, the compound is transamidinated by arginine. The same procedure is repeated at the C-3 position. The streptose moiety is made from D-glucose via a dTDP-glucose pathway. The exact biosynthetic route for the N-methyl-L-glucosamine moiety is unknown, though the biosynthetic gene cluster have been proposed.

## dTDP-L-Rha biosynthesis, Glc-1P => dTDP-L-Rha (module M00793, complete in this genome)
Step 1: D-Glucose 1-phosphate => dTDP-glucose. dTTP + D-Glucose 1-phosphate <=> Diphosphate + dTDP-glucose (R02328, EC 2.7.7.24). Catalysed by glucose-1-phosphate thymidylyltransferase: KNN16_08920, KNN16_10140.
Step 2: dTDP-glucose => dTDP-4-oxo-6-deoxy-D-glucose. dTDP-glucose <=> dTDP-4-oxo-6-deoxy-D-glucose + H2O (R06513, EC 4.2.1.46). Catalysed by dTDP-glucose 4,6-dehydratase: rfbB (KNN16_08460), KNN16_09025.
Step 3: dTDP-4-oxo-6-deoxy-D-glucose <=> dTDP-4-dehydro-beta-L-rhamnose (R06514, EC 5.1.3.13). Catalysed by dTDP-4-dehydrorhamnose 3,5-epimerase: KNN16_12350.
Step 4: dTDP-4-dehydro-beta-L-rhamnose => dTDP-L-rhamnose. dTDP-L-rhamnose + NADP+ <=> dTDP-4-dehydro-beta-L-rhamnose + NADPH + H+ (R02777, EC 1.1.1.133). Catalysed by dTDP-4-dehydrorhamnose reductase: rfbD (KNN16_00490), rfbD (KNN16_14005).

## Further reactions
  D-Glucose => D-Glucose 6-phosphate. ATP + D-Glucose <=> ADP + D-Glucose 6-phosphate (R00299, EC 2.7.1.2). Catalysed by glucokinase: KNN16_01865.

## Modules complete in this genome
  dTDP-L-Rha biosynthesis, Glc-1P => dTDP-L-Rha (M00793)
